MapMan bin: Coenzyme metabolism > prenylquinone biosynthesis > accessory protein activities > accessory protein (COQ4)
Species: Solanum tuberosum
Database: MapMan bin assignment (PLAZA 5.0)
Identifier: 7.8.5.1
Parent bin: Coenzyme metabolism > prenylquinone biosynthesis > accessory protein activities

Genes assigned to this bin (1):
- LOC102591901 (ubiquinone biosynthesis protein COQ4 homolog, mitochondrial)
